Acetyl-CoA biosynthesis in Streptomyces prasinopilosus

Class: Metabolic intermediate biosynthesis. Proteins placed by automatic annotation (unreviewed entries).

Sub-pathway: acetyl-CoA from acetate
Step 1 of 2: acetate kinase (EC 2.7.2.1). Genes: ackA (SAMN05216505_110216, A0A1G6WR00)
  acetate + ATP = acetyl phosphate + ADP [RHEA:11352]
Step 2 of 2: phosphate acetyltransferase (EC 2.3.1.8). Genes: SAMN05216505_110217 (A0A1G6WSN3)
  acetyl-CoA + phosphate = acetyl phosphate + CoA [RHEA:19521]
